Glycolate biosynthesis in Candidatus Pantoea varia

Class: Organic acid metabolism. Proteins placed by automatic annotation (unreviewed entries).

Sub-pathway: glycolate from 2-phosphoglycolate
Step 1 of 1: phosphoglycolate phosphatase (EC 3.1.3.18). Genes: SAMN05428971_4012 (A0A1I5H8D4)
  2-phosphoglycolate + H2O = glycolate + phosphate [RHEA:14369]
